Organism: Stenotrophomonas ginsengisoli. Proteins placed by automatic annotation (unreviewed entries).

Sub-pathway: L-seryl-tRNA(Sec) from L-serine and tRNA(Sec)
Step 1 of 1: serine--tRNA ligase (EC 6.1.1.11). Genes: serS (ABB30_12410, A0A0R0CZX7)
  tRNA(Sec) + L-serine + ATP = L-seryl-tRNA(Sec) + AMP + diphosphate + H(+) [RHEA:42580]
  tRNA(Ser) + L-serine + ATP = L-seryl-tRNA(Ser) + AMP + diphosphate + H(+) [RHEA:12292]

Pathway: selenocysteinyl-tRNA(Sec) biosynthesis (aminoacyl-trna biosynthesis) in Stenotrophomonas ginsengisoli.
